Organism: Cicer arietinum
Source: PlantRegMap
Method: promoter motif matches that lie in conserved elements or pass the FunTFBS conservation filter

Targets with a functional binding site (FunTFBS) (16):
LOC101489989, LOC101491283, LOC101491930, LOC101494323, LOC101496489, LOC101499764, LOC101502102, LOC101502316, LOC101503497, LOC101504159, LOC101505611, LOC101507305, LOC101507516, LOC101513331, LOC101515641, LOC105853128

Targets with a motif in a conserved element (91):
CiarC_r001, LOC101488515, LOC101488771, LOC101488853, LOC101488882, LOC101489076, LOC101489409, LOC101489763, LOC101489840, LOC101490432, LOC101490458, LOC101490686, LOC101490976, LOC101491238, LOC101491844, LOC101491901, LOC101492357, LOC101492390, LOC101493048, LOC101493909, LOC101493914, LOC101494161, LOC101494746, LOC101494776, LOC101495002,
LOC101495442, LOC101496090, LOC101496117, LOC101496877, LOC101497380, LOC101498658, LOC101498895, LOC101499102, LOC101499150, LOC101499197, LOC101499495, LOC101499690, LOC101499842, LOC101500515, LOC101500834, LOC101500876, LOC101501295, LOC101501597, LOC101502181, LOC101502812, LOC101502866, LOC101503653, LOC101503747, LOC101503962, LOC101504016,
LOC101504998, LOC101505101, LOC101505252, LOC101505352, LOC101505375, LOC101505563, LOC101505796, LOC101506100, LOC101507803, LOC101508387, LOC101508553, LOC101508575, LOC101508792, LOC101509178, LOC101509451, LOC101509532, LOC101510771, LOC101510930, LOC101511255, LOC101511464, LOC101511571, LOC101511604, LOC101511640, LOC101512363, LOC101512508,
LOC101512524, LOC101513856, LOC101514298, LOC101515021, LOC101515156, LOC101515429, LOC101515556, LOC105851689, LOC105851837, LOC105851839, LOC105852193, LOC105852480, LOC105853049, TRNAF-GAA, TRNAL-UAA, TRNAW-CCA

Regulon: LOC101503180 targets
Product: B3 domain-containing transcription factor ABI3
